L-histidine degradation into L-glutamate in Pricia antarctica

Class: Amino-acid degradation. Proteins placed by automatic annotation (unreviewed entries).

Sub-pathway: N-formimidoyl-L-glutamate from L-histidine
Step 1 of 3: histidine ammonia-lyase (EC 4.3.1.3). Genes: SAMN05421636_102211 (A0A1G6YDJ4)
  L-histidine = trans-urocanate + NH4(+) [RHEA:21232]
Step 2 of 3: urocanate hydratase (EC 4.2.1.49). Genes: SAMN05421636_102209 (A0A1G6YD46)
  4-imidazolone-5-propanoate = trans-urocanate + H2O [RHEA:13101]

Sub-pathway: L-glutamate from N-formimidoyl-L-glutamate (hydrolase route)
Step 1 of 1: formimidoylglutamase (EC 3.5.3.8). Genes: hutG (SAMN05421636_102208, A0A1G6YET3)
  N-formimidoyl-L-glutamate + H2O = formamide + L-glutamate [RHEA:22492]
